Cationic antimicrobial peptide (CAMP) resistance - Mixta intestinalis
KEGG pathway mint01503
Organism: Mixta intestinalis (Prokaryotes > Bacteria > Enterobacteria > Mixta)
Derived from the reference map by orthology, which does not show that the pathway is active here.
Class: Human Diseases > Drug resistance: antimicrobial

[Interactions and regulation (reference wiring, genes placed by orthology)]
  C18G peptide activates phoQ.
  phoQ activates phoP.
  prtC inhibits LL-37.
  basS activates basR.
  basR induces expression of eptA.
  sapA binds sapB.
  cpxA_2 activates cpxR.
  cpxR induces expression of amiB/amiC, erfK, degP, dsbA, ppiA and marA.
  marA induces expression of acrA, acrB_1 and tolC_4/tolC_2.
  sapD_1 binds sapB.
  sapF binds sapC.
  acrA binds acrB_1.
  The complex of acrA + acrB_1 binds tolC_4/tolC_2.
  lpxA activates KDO2-lipid A.

[Genes]
  phoQ (C7M51_00944): Virulence sensor histidine kinase PhoQ [K07637; EC 2.7.13.3]
  phoP (C7M51_00945): Transcriptional regulatory protein PhoP [K07660]
  eptB (C7M51_03657): Kdo(2)-lipid A phosphoethanolamine 7''-transferase [K12975; EC 2.7.8.42]
  basS (C7M51_04041): Sensor protein BasS [K07643; EC 2.7.13.3]
  basR (C7M51_04042): Transcriptional regulatory protein BasR [K07771]
  eptA (C7M51_01186): Phosphoethanolamine transferase EptA [K03760; EC 2.7.8.43]
  sapA (C7M51_01389): Peptide transport periplasmic protein SapA [K19226]
  sapB (C7M51_01390): Putrescine export system permease protein SapB [K19227]
  sapC (C7M51_01391): Peptide transport system permease protein SapC [K19228]
  sapD_1 (C7M51_01392): Putrescine export system ATP-binding protein SapD [K19229]
  sapF (C7M51_01393): Peptide transport system ATP-binding protein SapF [K19230]
  prtC (C7M51_01041): Serralysin C [K01406; EC 3.4.24.40]
  cpxA_2 (C7M51_03370): Sensor histidine kinase CpxA [K07640; EC 2.7.13.3]
  cpxR (C7M51_03369): Transcriptional regulatory protein CpxR [K07662]
  amiB (C7M51_02893): N-acetylmuramoyl-L-alanine amidase AmiB [K01448; EC 3.5.1.28]
  amiC (C7M51_02572): N-acetylmuramoyl-L-alanine amidase AmiC [K01448; EC 3.5.1.28]
  erfK (C7M51_01169): putative L,D-transpeptidase ErfK/SrfK [K19236]
  degP (C7M51_00123): Periplasmic serine endoprotease DegP [K04771; EC 3.4.21.107]
  dsbA (C7M51_03443): Thiol:disulfide interchange protein DsbA [K03673; EC 1.8.4.15]
  ppiA (C7M51_03871): Peptidyl-prolyl cis-trans isomerase A [K03767; EC 5.2.1.8]
  marA (C7M51_01329): Multiple antibiotic resistance protein MarA [K13632]
  acrA (C7M51_00428): Multidrug efflux pump subunit AcrA [K03585]
  acrB_1 (C7M51_00427): Multidrug efflux pump subunit AcrB [K18138]
  tolC_4 (C7M51_03494): Outer membrane protein TolC [K12340]
  tolC_2 (C7M51_02753): Outer membrane protein TolC [K12340]
  lpxA (C7M51_00142): Acyl-[acyl-carrier-protein]--UDP-N-acetylglucosamine O-acyltransferase [K00677; EC 2.3.1.129]
